Organism: Caballeronia cordobensis. Proteins placed by automatic annotation (unreviewed entries).

Sub-pathway: ADP-L-glycero-beta-D-manno-heptose from D-glycero-beta-D-manno-heptose 7-phosphate
Step 4 of 4: ADP-glyceromanno-heptose 6-epimerase (EC 5.1.3.20). Genes: hldD (AWB70_07123, A0A158JN57)
  ADP-D-glycero-beta-D-manno-heptose = ADP-L-glycero-beta-D-manno-heptose [RHEA:17577]

Pathway: ADP-L-glycero-beta-D-manno-heptose biosynthesis (nucleotide-sugar biosynthesis) in Caballeronia cordobensis.
